Pathway: C5-Branched dibasic acid metabolism - Paracoccus mutanolyticus
KEGG pathway pmut00660
Organism: Paracoccus mutanolyticus (Prokaryotes > Bacteria > Alphaproteobacteria > Paracoccus)
Derived from the reference map by orthology, which does not show that the pathway is active here.
Only part of this genome's gene assignments is listed here.
Class: Metabolism > Carbohydrate metabolism

Reactions:
  (R)-2-Methylmalate <=> 2-Methylmaleate. (R)-2-Methylmalate <=> 2-Methylmaleate + H2O (R03896, EC 4.2.1.35). Catalysed by 3-isopropylmalate/(R)-2-methylmalate dehydratase large subunit: leuC (DPM13_10625).
  2-Methylmaleate <=> D-erythro-3-Methylmalate. 2-Methylmaleate + H2O <=> D-erythro-3-Methylmalate (R03898, EC 4.2.1.35). Catalysed by 3-isopropylmalate/(R)-2-methylmalate dehydratase large subunit: leuC.
  Pyruvate => (S)-2-Acetolactate. (S)-2-Acetolactate + CO2 <=> 2 Pyruvate (R00226, EC 2.2.1.6). Catalysed by acetolactate synthase I/III small subunit: DPM13_13340.
  Propanoyl-CoA + Glyoxylate <=> L-erythro-3-Methylmalyl-CoA (R00934, EC 4.1.3.24). Catalysed by malyl-CoA/(S)-citramalyl-CoA lyase: DPM13_05940.
  L-erythro-3-Methylmalyl-CoA <=> 2-Methylfumaryl-CoA. L-erythro-3-Methylmalyl-CoA <=> 2-Methylfumaryl-CoA + H2O (R05076, EC 4.2.1.148). Catalysed by 2-methylfumaryl-CoA hydratase: DPM13_11795.
  Itaconate <=> Itaconyl-CoA. ATP + Itaconate + CoA <=> ADP + Orthophosphate + Itaconyl-CoA (R02404, EC 6.2.1.5). Catalysed by succinyl-CoA synthetase beta subunit: DPM13_11760.
  (3S)-Citramalyl-CoA <=> Pyruvate. (3S)-Citramalyl-CoA <=> Acetyl-CoA + Pyruvate (R00237, EC 4.1.3.25). Catalysed by malyl-CoA/(S)-citramalyl-CoA lyase: DPM13_05940.
